Organism: Ancylobacter novellus DSM 506. Proteins placed by automatic annotation (unreviewed entries).

Member: pyrroloquinoline-quinone synthase (EC 1.3.3.11). Genes: pqqC (Snov_1055, D7A701)
  6-(2-amino-2-carboxyethyl)-7,8-dioxo-1,2,3,4,7,8-hexahydroquinoline-2,4-dicarboxylate + 3 O2 = pyrroloquinoline quinone + 2 H2O2 + 2 H2O + H(+) [RHEA:10692]
Member: PqqA peptide cyclase (EC 1.21.98.4). Genes: pqqE (Snov_1057, D7A703)
  [PQQ precursor protein] + S-adenosyl-L-methionine = E-Y cross-linked-[PQQ precursor protein] + 5'-deoxyadenosine + L-methionine + H(+) [RHEA:56836]
Other members. Genes: pqqB (Snov_1054, D7A700), Snov_1056 (D7A702)

Pathway: pyrroloquinoline quinone biosynthesis (cofactor biosynthesis) in Ancylobacter novellus DSM 506.
